7,8-dihydroneopterin triphosphate biosynthesis in Ornithinibacillus caprae

Class: Cofactor biosynthesis. Proteins placed by automatic annotation (unreviewed entries).

Sub-pathway: 7,8-dihydroneopterin triphosphate from GTP
Step 1 of 1: GTP cyclohydrolase I (EC 3.5.4.16). Genes: folE (GMD78_04565, A0A6N8FDQ8), folE2 (GMD78_20125, A0A6N8FP39)
  GTP + H2O = 7,8-dihydroneopterin 3'-triphosphate + formate + H(+) [RHEA:17473]
